7,8-dihydroneopterin triphosphate biosynthesis in Saccharolobus islandicus REY15A

Class: Cofactor biosynthesis. Proteins placed by automatic annotation (unreviewed entries).

Sub-pathway: 7,8-dihydroneopterin triphosphate from GTP
Step 1 of 1: GTP cyclohydrolase I (EC 3.5.4.16). Genes: folE (SiRe_1635, F0NHW0)
  GTP + H2O = 7,8-dihydroneopterin 3'-triphosphate + formate + H(+) [RHEA:17473]
